Organism: Brassica rapa
Source: MapMan bin assignment (PLAZA 5.0)

Genes assigned to this bin (1):
- BraA03t15643Z

MapMan bin: RNA processing > organelle machinery > post-transcriptional gene expression regulation > plastidial mRNA processing factor (CRP1)
Identifier: 16.11.5.2
Parent bin: RNA processing > organelle machinery > post-transcriptional gene expression regulation
